# gene01340-v1.0-hybrid targets

Organism: Fragaria vesca
Source: PlantRegMap
Method: promoter motif matches that lie in conserved elements or pass the FunTFBS conservation filter

Targets with a functional binding site (FunTFBS) (8):
gene09000-v1.0-hybrid, gene00831-v1.0-hybrid, gene23923-v1.0-hybrid, gene25667-v1.0-hybrid, gene26493-v1.0-hybrid, gene22112-v1.0-hybrid, gene22113-v1.0-hybrid, gene19224-v1.0-hybrid

Targets with a motif in a conserved element (37):
gene30769-v1.0-hybrid, gene21328-v1.0-hybrid, gene12345-v1.0-hybrid, gene14105-v1.0-hybrid, gene28689-v1.0-hybrid, gene11549-v1.0-hybrid, gene07038-v1.0-hybrid, gene11131-v1.0-hybrid, gene29221-v1.0-hybrid, gene15025-v1.0-hybrid, gene11519-v1.0-hybrid, gene05018-v1.0-hybrid, gene18751-v1.0-hybrid, gene12735-v1.0-hybrid, gene15049-v1.0-hybrid, gene25798-v1.0-hybrid, gene14526-v1.0-hybrid, gene13168-v1.0-hybrid, gene18280-v1.0-hybrid, gene05020-v1.0-hybrid, gene03290-v1.0-hybrid, gene05625-v1.0-hybrid, gene13332-v1.0-hybrid, gene03264-v1.0-hybrid, gene24446-v1.0-hybrid,
gene00717-v1.0-hybrid, gene10770-v1.0-hybrid, gene27027-v1.0-hybrid, gene21318-v1.0-hybrid, gene12324-v1.0-hybrid, gene26730-v1.0-hybrid, gene12320-v1.0-hybrid, gene09324-v1.0-hybrid, gene29035-v1.0-hybrid, gene15966-v1.0-hybrid, gene26865-v1.0-hybrid, gene16310-v1.0-hybrid
